One subsystem of KBase model GCF_000316605.1, a genome-scale metabolic model of [Leptolyngbya] sp. PCC 7376: 5 reactions and 6 genes.
The model file names no subsystems; reactions are grouped by the subsystem or pathway that their identifiers have in BiGG, VMH, KEGG or MetaCyc, so a group may be only a fragment of its pathway.

reaction | equation | compartment | EC | gene rule | PMID
D-Fructose 1-phosphate D-glyceraldehyde-3-phosphate-lyase | D-fructose-1-phosphate <=> Glycerone-phosphate + D-Glyceraldehyde | cytosol | 4.1.2.13 | LEPTO7376_RS21430 | -
D-Mannose 6-phosphate 1,6-phosphomutase | D-mannose-6-phosphate <=> D-Mannose1-phosphate | cytosol | 5.4.2.8 | LEPTO7376_RS05285 and LEPTO7376_RS01580 | -
GTP:alpha-D-mannose-1-phosphate guanylyltransferase | GTP + D-Mannose1-phosphate <=> PPi + GDP-mannose | cytosol | 2.7.7.13 | LEPTO7376_RS01710 and LEPTO7376_RS01580 | -
GDP-mannose 4,6-hydro-lyase (GDP-4-dehydro-6-deoxy-D-mannose-forming) | GDP-mannose => H2O + GDP-4-dehydro-D-rhamnose | cytosol | 4.2.1.47 | LEPTO7376_RS02715 | -
GDP:D-mannose-1-phosphate guanylyltransferase | GDP + D-Mannose1-phosphate <=> Phosphate + GDP-mannose | cytosol | 2.7.7.22 | LEPTO7376_RS07205 | -

Subsystem: Fructose and mannose metabolism